Glycogen biosynthesis in Trichophyton violaceum

Class: Glycan biosynthesis. Proteins placed by automatic annotation (unreviewed entries).

Member: glycogen(starch) synthase (EC 2.4.1.11). Genes: A7D00_4326 (A0A178FHL9)
  [(1->4)-alpha-D-glucosyl](n) + UDP-alpha-D-glucose = [(1->4)-alpha-D-glucosyl](n+1) + UDP + H(+) [RHEA:18549]
Other members. Genes: A7D00_6552 (A0A178FD05)
